Pathway: Sulfur metabolism - Prunus dulcis (almond)
KEGG pathway pdul00920
Organism: Prunus dulcis (almond) (Eukaryotes > Plants > Eudicots > Rose family)
Derived from the reference map by orthology, which does not show that the pathway is active here.
Only part of this genome's gene assignments is listed here.
Class: Metabolism > Energy metabolism

## Assimilatory sulfate reduction, plants, sulfate => H2S (module M00987, complete in this genome)
1. Sulfate <=> Adenylyl sulfate. ATP + Sulfate <=> Diphosphate + Adenylyl sulfate (R00529, EC 2.7.7.4). Catalysed by 3'-phosphoadenosine 5'-phosphosulfate synthase: 117614122, 117615551.
2. Adenylyl sulfate => Sulfite. AMP + Sulfite + Glutathione disulfide <=> Adenylyl sulfate + 2 Glutathione (R05717, EC 1.8.4.9). Catalysed by adenylyl-sulfate reductase (glutathione): 117624010, 117624459.
3. Sulfite <=> Hydrogen sulfide. Hydrogen sulfide + 6 Oxidized ferredoxin + 3 H2O <=> Sulfite + 6 Reduced ferredoxin + 6 H+ (R00859, EC 1.8.7.1). Catalysed by sulfite reductase (ferredoxin): 117626611.

## Cysteine biosynthesis, serine => cysteine (module M00021, complete in this genome)
1. L-Serine => O-Acetyl-L-serine. L-Serine + Acetyl-CoA <=> O-Acetyl-L-serine + CoA (R00586, EC 2.3.1.30). Catalysed by serine O-acetyltransferase: 117624345, 117624584, 117634016, 117635956.
2. O-Acetyl-L-serine + Hydrogen sulfide => L-Cysteine. O-Acetyl-L-serine + Hydrogen sulfide <=> L-Cysteine + Acetate (R00897, EC 2.5.1.47). Catalysed by cysteine synthase: 117624504, 117630156, 117630670, 117630908, 117634680; L-3-cyanoalanine synthase/ cysteine synthase: 117619863.

## Further reactions
* Adenylyl sulfate => 3'-Phosphoadenylyl sulfate. ATP + Adenylyl sulfate <=> ADP + 3'-Phosphoadenylyl sulfate (R00509, EC 2.7.1.25). Catalysed by adenylylsulfate kinase: 117631328, 117635710, 117638872; 3'-phosphoadenosine 5'-phosphosulfate synthase: 117614122, 117615551.
* Sulfate <=> Adenylyl sulfate. ADP + Sulfate <=> Orthophosphate + Adenylyl sulfate (R00530, EC 2.7.7.5). Catalysed by sulfate adenylyltransferase (ADP) / adenylylsulfatase: 117627878.
* Adenylyl sulfate => Sulfate. Adenylyl sulfate + H2O <=> AMP + Sulfate (R00531, EC 3.6.2.1). Catalysed by sulfate adenylyltransferase (ADP) / adenylylsulfatase: 117627878.
* 3'-Phosphoadenylyl sulfate => Adenylyl sulfate. 3'-Phosphoadenylyl sulfate + H2O <=> Adenylyl sulfate + Orthophosphate (R00508, EC 3.1.3.7). Catalysed by 3'(2'), 5'-bisphosphate nucleotidase: 117624395, 117624822, 117624900; 3'(2'), 5'-bisphosphate nucleotidase / inositol polyphosphate 1-phosphatase: 117625973.
* Sulfite => Sulfate. Sulfite + Oxygen + H2O <=> Sulfate + Hydrogen peroxide (R00533, EC 1.8.3.1). Catalysed by sulfite oxidase: 117616545, 117621129.
* O-Succinyl-L-homoserine + Hydrogen sulfide => Succinate + L-Homocysteine. O-Succinyl-L-homoserine + Hydrogen sulfide <=> L-Homocysteine + Succinate (R01288, EC 2.5.1.48). Catalysed by cystathionine gamma-synthase: 117621388.
* S-Sulfanylglutathione => Sulfite. S-Sulfanylglutathione + Oxygen + H2O <=> Glutathione + Sulfite (R08678, EC 1.13.11.18). Catalysed by sulfur dioxygenase: 117622950.
* Thiosulfate => Sulfite. Thiosulfate + Cyanide ion <=> Sulfite + Thiocyanate (R01931, EC 2.8.1.1). Catalysed by thiosulfate/3-mercaptopyruvate sulfurtransferase: 117624482.

## Modules complete in this genome
* Cysteine biosynthesis, serine => cysteine (M00021)
* Assimilatory sulfate reduction, plants, sulfate => H2S (M00987)
